4 hydroxyphenylacetate catabolism in Cephaloticoccus primus CAG34
Subsystem of EMBL GEMs Cephaloticoccus primus CAG34, a genome-scale metabolic model of Cephaloticoccus primus CAG34. It holds 7 reactions and 1 gene.
The model file names no subsystems; reactions are grouped by the subsystem or pathway that their identifiers have in BiGG, VMH, KEGG or MetaCyc, so a group may be only a fragment of its pathway.

reaction | equation | compartment | EC | gene rule | PMID
4HOXPACMOF: 4 hydroxyphenylacetate 3 monooxygenase FADH2 | FADH2 + O2 + 4-Hydroxyphenylacetate → FAD + H2O + 3-4-Dihydroxyphenylacetate | cytosol | 1.14.14.9 | - | -
DHPDO: 3 4 dihydroxyphenylacetate 2 3 dioxygenase | O2 + 3-4-Dihydroxyphenylacetate → H+ + 2-Hydroxy-5-carboxymethylmuconate-Semialdehyde | cytosol | 1.13.11.15 | - | -
CMCMSAD: 4 carboxy 2 hydroxymuconate 6 semialdehyde dehydrogenase | H2O + NAD+ + 2-Hydroxy-5-carboxymethylmuconate-Semialdehyde → 2 H+ + NADH + 5-Carboxymethyl-2-hydroxymuconate | cytosol | 1.2.1.60 | - | -
CMHMI: 5 carboxymethyl 2 hydroxymuconate delta isomerase | 5-Carboxymethyl-2-hydroxymuconate → 5-Carboxy-2-oxohept-3-enedioate | cytosol | 5.3.3.10 | WP_068631072.1 | -
OPTCCL: 5 carboxy 2 oxohept 3 enedioate decarboxylation | H+ + 5-Carboxy-2-oxohept-3-enedioate → CO2 + 2-Hydroxyhepta-2-4-dienedioate | cytosol | - | - | -
2HH24DDH: 2hh24dd hydratase | H2O + 2-Hydroxyhepta-2-4-dienedioate → 4-Hydroxy-2-ketopimelate | cytosol | - | - | -
4H2KPILY: 4h2kpi Lyase | 4-Hydroxy-2-ketopimelate → Pyruvate + Succinic semialdehyde | cytosol | 4.1.2.52 | - | -